DUMP biosynthesis in Commensalibacter melissae

Class: Pyrimidine metabolism. Proteins placed by automatic annotation (unreviewed entries).

Sub-pathway: dUMP from dCTP (dUTP route)
Step 1 of 2: dCTP deaminase (EC 3.5.4.13). Genes: dcd (DK869_07230, A0A318MV52)
  dCTP + H2O + H(+) = dUTP + NH4(+) [RHEA:22680]
Step 2 of 2: dUTP diphosphatase (EC 3.6.1.23). Genes: dut (DK869_00090, A0A318MXM0)
  dUTP + H2O = dUMP + diphosphate + H(+) [RHEA:10248]
